Hexose metabolism in Clostridium sartagoforme AAU1

Class: Carbohydrate metabolism. Proteins placed by automatic annotation (unreviewed entries).

Member: aldose 1-epimerase (EC 5.1.3.3). Genes: A500_08833 (R9CG48)
  alpha-D-glucose = beta-D-glucose [RHEA:10264]
